One subsystem of EMBL GEMs Erythrobacter litoralis HTCC2594, a genome-scale metabolic model of Erythrobacter litoralis HTCC2594: 6 reactions and 5 genes.
The model file names no subsystems; reactions are grouped by the subsystem or pathway that their identifiers have in BiGG, VMH, KEGG or MetaCyc, so a group may be only a fragment of its pathway.

1. Lacaldehyde reductase (R-propane-1,2-diol forming), EC 1.1.1.77
   H+ + D-Lactaldehyde + NADH <-> (R)-Propane-1,2-diol + NAD+  (cytosol)

2. Methylglyoxal synthase, EC 4.2.3.3
   Dihydroxyacetone phosphate -> Methylglyoxal + Phosphate  (cytosol)
   Genes: none (spontaneous)

3. Aldose reductase (methylglyoxal), EC 1.1.1.-
   H+ + Methylglyoxal + NADPH -> Acetol + NADP+  (cytosol)
   Genes: WP_011413364.1 or WP_011414940.1

4. L-Lactaldehyde:NADP+ 1-oxidoreductase, EC 1.2.1.49
   H+ + Methylglyoxal + NADPH -> L-Lactaldehyde + NADP+  (cytosol)
   Genes: WP_011413712.1

5. Lactoylglutathione lyase, EC 4.4.1.5
   Reduced glutathione + Methylglyoxal -> (R)-S-Lactoylglutathione  (cytosol)
   Genes: WP_011413215.1

6. Hydroxyacylglutathione hydrolase, EC 3.1.2.6
   H2O + (R)-S-Lactoylglutathione -> Reduced glutathione + H+ + D-Lactate  (cytosol)
   Genes: WP_010412746.1

Subsystem: Methylglyoxal Metabolism